Purine salvage in Sebaldella termitidis ATCC 33386

Genome GCF_000024405.1 (Fusobacteriota); 4 of 5 orthologous groups present.

- DeoD, Purine-nucleoside phosphorylase (COG0813; EC 2.4.2.1): STERM_RS08825 (WP_012861245.1, 232 aa)
  (1) a purine D-ribonucleoside + phosphate = a purine nucleobase + alpha-D-ribose 1-phosphate. (2) a purine 2'-deoxy-D-ribonucleoside + phosphate = a purine nucleobase + 2-deoxy-alpha-D-ribose 1-phosphate
- XapA, Purine nucleoside phosphorylase (COG0005; EC 2.4.2.1): STERM_RS08775 (WP_012861237.1, 272 aa)
  (1) a purine D-ribonucleoside + phosphate = a purine nucleobase + alpha-D-ribose 1-phosphate. (2) a purine 2'-deoxy-D-ribonucleoside + phosphate = a purine nucleobase + 2-deoxy-alpha-D-ribose 1-phosphate
- Apt, Adenine/guanine phosphoribosyltransferases (COG0503; EC 2.4.2.7): STERM_RS05855 (WP_012860649.1, 176 aa), STERM_RS13540 (WP_012862194.1, 190 aa)
  AMP + diphosphate = 5-phospho-alpha-D-ribose 1-diphosphate + adenine
- HptA, Hypoxanthine-guanine phosphoribosyltransferase (COG0634; EC 2.4.2.8): STERM_RS10065 (WP_012861495.1, 184 aa), STERM_RS10560 (WP_012861596.1, 176 aa)
  IMP + diphosphate = hypoxanthine + 5-phospho-alpha-D-ribose 1-diphosphate
Not found in this genome: Hpt1 (COG2236)
